EMBL GEMs Halanaerobium saccharolyticum subsp saccharolyticum DSM 6643 type strain DSM 6643: Folate Metabolism
Organism: Halanaerobium saccharolyticum subsp saccharolyticum DSM 6643 type strain DSM 6643
12 reactions and 15 genes.
The model file names no subsystems; reactions are grouped by the subsystem or pathway that their identifiers have in BiGG, VMH, KEGG or MetaCyc, so a group may be only a fragment of its pathway.

- 2-Amino-4-hydroxy-6-(erythro-1,2,3-trihydroxypropyl)dihydropteridine triphosphate + 3 H2O => Dihydroneopterin + 2 H+ + 3 Phosphate in the cytosol. Alkaline phosphatase  Dihydroneopterin (EC 3.1.3.1), encoded by WP_005488780.1 or WP_005490004.1.
- 7,8-Dihydrofolate + NADP+ <=> NADPH + Folate in the cytosol. Dihydrofolate reductase, encoded by WP_005488479.1.
- ATP + Formate + 5,6,7,8-Tetrahydrofolate => 10-Formyltetrahydrofolate + ADP + Phosphate in the cytosol. Formate-tetrahydrofolate ligase (EC 6.3.4.3), encoded by WP_005486977.1 or WP_005487259.1.
- H2O + 5,10-Methenyltetrahydrofolate <=> 10-Formyltetrahydrofolate + H+ in the cytosol. Methenyltetrahydrofolate cyclohydrolase (EC 3.5.4.9), encoded by WP_005487259.1 or WP_005487260.1.
- Glycolaldehyde + H2O + NAD+ => Glycolate + 2 H+ + NADH in the cytosol. Glycolaldehyde dehydrogenase (EC 1.2.1.21), no gene assigned.
- Glycine + NAD+ + 5,6,7,8-Tetrahydrofolate => CO2 + 5,10-Methylenetetrahydrofolate + NADH + Ammonium in the cytosol. Glycine Cleavage System (EC 2.1.2.10), encoded by WP_005489199.1 and WP_005489201.1 and WP_005489202.1 and WP_005489204.1 and WP_005489879.1.
- 5,10-Methylenetetrahydrofolate + NADP+ <=> 5,10-Methenyltetrahydrofolate + NADPH in the cytosol. Methylenetetrahydrofolate dehydrogenase (NADP) (EC 1.5.1.5), encoded by WP_005487259.1.
- 2 H+ + 5,10-Methylenetetrahydrofolate + NADH => 5-Methyltetrahydrofolate + NAD+ in the cytosol. 5,10-methylenetetrahydrofolate reductase (NADH) (EC 1.5.1.20), encoded by WP_005487563.1.
- H+ + 5,10-Methylenetetrahydrofolate + NADH => 5-Methyltetrahydrofolate + NAD+ in the cytosol. 5,10-methylenetetrahydrofolate reductase (NADH) (EC 1.5.1.20), encoded by WP_005487563.1.
- 2 H+ + 5,10-Methylenetetrahydrofolate + NADPH => 5-Methyltetrahydrofolate + NADP+ in the cytosol. 5 10 methylenetetrahydrofolatereductase  NADPH (EC 1.5.1.20), encoded by WP_005487563.1.
- ATP + 2 Amino 4 hydroxy 6 hydroxymethyl 7 8 dihydropteridine => AMP + H+ + 2 Amino 4 hydroxy 6 hydroxymethyl 7 8 dihydropteridine diphosphate in the cytosol. 2-amino-4-hydroxy-6-hydroxymethyldihydropteridine diphosphokinase, encoded by WP_005487668.1 or WP_005487669.1.
- 4-Aminobenzoate + 2 Amino 4 hydroxy 6 hydroxymethyl 7 8 dihydropteridine diphosphate => Dihydropteroate + Diphosphate in the cytosol. Dihydropteroate synthase (EC 2.5.1.15), encoded by WP_005487667.1 or WP_005487669.1.